Organism: Novosphingobium resinovorum. Proteins placed by automatic annotation (unreviewed entries).

Sub-pathway: 3-deoxy-D-manno-octulosonate from D-ribulose 5-phosphate
Step 2 of 3: 3-deoxy-8-phosphooctulonate synthase (EC 2.5.1.55). Genes: kdsA (BES08_12445, A0A1D8A5T2)
  D-arabinose 5-phosphate + phosphoenolpyruvate + H2O = 3-deoxy-alpha-D-manno-2-octulosonate-8-phosphate + phosphate [RHEA:14053]

Pathway: 3-deoxy-D-manno-octulosonate biosynthesis (carbohydrate biosynthesis) in Novosphingobium resinovorum.
